Prupe.6G278600 targets
Prunus persica, PlantRegMap

Method: promoter motif matches that lie in conserved elements or pass the FunTFBS conservation filter

Targets with a functional binding site (FunTFBS) (45):
Prupe.1G038800, Prupe.1G214000, Prupe.1G358700, Prupe.1G395200, Prupe.1G467700, Prupe.1G491500, Prupe.1G504000, Prupe.2G058100, Prupe.2G136700, Prupe.2G141800, Prupe.2G187700, Prupe.2G211800, Prupe.2G218700, Prupe.2G229900, Prupe.2G238800, Prupe.2G258500, Prupe.2G264300, Prupe.2G265400, Prupe.2G281800, Prupe.3G024800, Prupe.3G046900, Prupe.3G072500, Prupe.3G079700, Prupe.3G105900, Prupe.3G188200,
Prupe.3G192900, Prupe.3G219400, Prupe.3G247900, Prupe.3G289500, Prupe.3G289600, Prupe.3G303400, Prupe.5G041700, Prupe.5G062700, Prupe.5G141800, Prupe.5G184700, Prupe.5G196200, Prupe.6G223600, Prupe.6G288200, Prupe.7G049500, Prupe.7G160700, Prupe.7G215600, Prupe.7G231000, Prupe.8G182300, Prupe.8G197500, Prupe.8G224900

Targets with a motif in a conserved element (63):
Prupe.1G030000, Prupe.1G222300, Prupe.1G281700, Prupe.1G301800, Prupe.1G314300, Prupe.1G321900, Prupe.1G324100, Prupe.1G325000, Prupe.1G359200, Prupe.1G368300, Prupe.1G430500, Prupe.1G432600, Prupe.1G491000, Prupe.1G573600, Prupe.1G585400, Prupe.2G066700, Prupe.2G132300, Prupe.2G155000, Prupe.2G182800, Prupe.2G267200, Prupe.2G304400, Prupe.2G304500, Prupe.2G311700, Prupe.3G042400, Prupe.3G090800,
Prupe.3G113100, Prupe.3G131700, Prupe.3G161600, Prupe.3G247400, Prupe.3G287600, Prupe.4G007100, Prupe.4G136700, Prupe.4G149300, Prupe.4G158500, Prupe.4G177300, Prupe.5G028800, Prupe.5G031800, Prupe.5G034500, Prupe.5G095800, Prupe.5G121600, Prupe.5G154800, Prupe.5G165100, Prupe.5G201500, Prupe.5G232800, Prupe.6G052600, Prupe.6G070900, Prupe.6G114500, Prupe.6G175300, Prupe.6G212000, Prupe.6G248700,
Prupe.6G300000, Prupe.6G302100, Prupe.6G318800, Prupe.7G022500, Prupe.7G032100, Prupe.7G071700, Prupe.7G102300, Prupe.7G229300, Prupe.8G144800, Prupe.8G180100, Prupe.8G224600, Prupe.8G231600, Prupe.8G247100
